Organism: Pelagicoccus albus. Proteins placed by automatic annotation (unreviewed entries).

Member: starch synthase (EC 2.4.1.21). Genes: glgA (H5P27_01070, A0A7X1E6U5)
  [(1->4)-alpha-D-glucosyl](n) + ADP-alpha-D-glucose = [(1->4)-alpha-D-glucosyl](n+1) + ADP + H(+) [RHEA:18189]
Other members. Genes: glgB (H5P27_02445, A0A7X1E797)

Pathway: glycogen biosynthesis (glycan biosynthesis) in Pelagicoccus albus.
